A KEGG organism pathway
Organism: Trachymyrmex septentrionalis (Eukaryotes > Animals > Insects > Hymenoptera)
Derived from the reference map by orthology, which does not show that the pathway is active here.
Only part of this genome's gene assignments is listed here.

## Reaction sequence 1 (genes listed for only part of it)
(1) Palmitoyl-CoA => trans-Hexadec-2-enoyl-CoA. Palmitoyl-CoA + FAD <=> trans-Hexadec-2-enoyl-CoA + FADH2 (R01279, EC 1.3.8.7, 1.3.8.9). Catalysed by acyl-CoA dehydrogenase: Mcad (108745954); very long chain acyl-CoA dehydrogenase: Acadvl (108754526).
(2) trans-Hexadec-2-enoyl-CoA <=> (S)-3-Hydroxyhexadecanoyl-CoA. (S)-3-Hydroxyhexadecanoyl-CoA <=> trans-Hexadec-2-enoyl-CoA + H2O (R04738, EC 4.2.1.17). Catalysed by enoyl-CoA hydratase: Echs1 (108750041); enoyl-CoA hydratase / long-chain 3-hydroxyacyl-CoA dehydrogenase: Mtpalpha (108753729).
(3) (S)-3-Hydroxyhexadecanoyl-CoA <=> 3-Oxopalmitoyl-CoA. (S)-3-Hydroxyhexadecanoyl-CoA + NAD+ <=> 3-Oxopalmitoyl-CoA + NADH + H+ (R04737, EC 1.1.1.211). Catalysed by enoyl-CoA hydratase / long-chain 3-hydroxyacyl-CoA dehydrogenase: Mtpalpha.
(4) 3-Oxopalmitoyl-CoA <=> Tetradecanoyl-CoA + Acetyl-CoA. Tetradecanoyl-CoA + Acetyl-CoA <=> CoA + 3-Oxopalmitoyl-CoA (R03991, EC 2.3.1.16). Catalysed by acetyl-CoA acyltransferase 2: yip2 (108756612); acetyl-CoA acyltransferase: Mtpbeta (108756937).
(5) Tetradecanoyl-CoA => trans-Tetradec-2-enoyl-CoA. Tetradecanoyl-CoA + FAD <=> trans-Tetradec-2-enoyl-CoA + FADH2 (R03990, EC 1.3.8.7, 1.3.8.9). Catalysed by acyl-CoA dehydrogenase: Mcad; very long chain acyl-CoA dehydrogenase: Acadvl.
(6) trans-Tetradec-2-enoyl-CoA <=> (S)-3-Hydroxytetradecanoyl-CoA. (S)-3-Hydroxytetradecanoyl-CoA <=> trans-Tetradec-2-enoyl-CoA + H2O (R04740, EC 4.2.1.17). Catalysed by enoyl-CoA hydratase: Echs1; enoyl-CoA hydratase / long-chain 3-hydroxyacyl-CoA dehydrogenase: Mtpalpha.
(7) (S)-3-Hydroxytetradecanoyl-CoA <=> 3-Oxotetradecanoyl-CoA. (S)-3-Hydroxytetradecanoyl-CoA + NAD+ <=> 3-Oxotetradecanoyl-CoA + NADH (R04739, EC 1.1.1.211). Catalysed by enoyl-CoA hydratase / long-chain 3-hydroxyacyl-CoA dehydrogenase: Mtpalpha.
(8) 3-Oxotetradecanoyl-CoA <=> Lauroyl-CoA + Acetyl-CoA. Lauroyl-CoA + Acetyl-CoA <=> CoA + 3-Oxotetradecanoyl-CoA (R03858, EC 2.3.1.16). Catalysed by acetyl-CoA acyltransferase 2: yip2; acetyl-CoA acyltransferase: Mtpbeta.
(9) Lauroyl-CoA => 2-trans-Dodecenoyl-CoA. Lauroyl-CoA + FAD <=> 2-trans-Dodecenoyl-CoA + FADH2 (R03857, EC 1.3.8.7). Catalysed by acyl-CoA dehydrogenase: Mcad.
(10) 2-trans-Dodecenoyl-CoA <=> (S)-3-Hydroxydodecanoyl-CoA. (S)-3-Hydroxydodecanoyl-CoA <=> 2-trans-Dodecenoyl-CoA + H2O (R04170, EC 4.2.1.17). Catalysed by enoyl-CoA hydratase: Echs1; enoyl-CoA hydratase / long-chain 3-hydroxyacyl-CoA dehydrogenase: Mtpalpha.
(11) (S)-3-Hydroxydodecanoyl-CoA <=> 3-Oxododecanoyl-CoA. (S)-3-Hydroxydodecanoyl-CoA + NAD+ <=> 3-Oxododecanoyl-CoA + NADH + H+ (R04741, EC 1.1.1.211). Catalysed by enoyl-CoA hydratase / long-chain 3-hydroxyacyl-CoA dehydrogenase: Mtpalpha.
(12) 3-Oxododecanoyl-CoA <=> Decanoyl-CoA + Acetyl-CoA. Decanoyl-CoA + Acetyl-CoA <=> CoA + 3-Oxododecanoyl-CoA (R04742, EC 2.3.1.16). Catalysed by acetyl-CoA acyltransferase 2: yip2; acetyl-CoA acyltransferase: Mtpbeta.
(13) Decanoyl-CoA => trans-Dec-2-enoyl-CoA. Decanoyl-CoA + FAD <=> trans-Dec-2-enoyl-CoA + FADH2 (R04754, EC 1.3.8.7). Catalysed by acyl-CoA dehydrogenase: Mcad.
(14) trans-Dec-2-enoyl-CoA <=> (S)-Hydroxydecanoyl-CoA. (S)-Hydroxydecanoyl-CoA <=> trans-Dec-2-enoyl-CoA + H2O (R04744, EC 4.2.1.17). Catalysed by enoyl-CoA hydratase: Echs1; enoyl-CoA hydratase / long-chain 3-hydroxyacyl-CoA dehydrogenase: Mtpalpha.
(15) (S)-Hydroxydecanoyl-CoA <=> 3-Oxodecanoyl-CoA. (S)-Hydroxydecanoyl-CoA + NAD+ <=> 3-Oxodecanoyl-CoA + NADH + H+ (R04743, EC 1.1.1.211). Catalysed by enoyl-CoA hydratase / long-chain 3-hydroxyacyl-CoA dehydrogenase: Mtpalpha.
(16) 3-Oxodecanoyl-CoA <=> Octanoyl-CoA + Acetyl-CoA. Octanoyl-CoA + Acetyl-CoA <=> CoA + 3-Oxodecanoyl-CoA (R03778, EC 2.3.1.16). Catalysed by acetyl-CoA acyltransferase 2: yip2; acetyl-CoA acyltransferase: Mtpbeta.
(17) Octanoyl-CoA => trans-Oct-2-enoyl-CoA. Octanoyl-CoA + FAD <=> trans-Oct-2-enoyl-CoA + FADH2 (R03777, EC 1.3.8.7). Catalysed by acyl-CoA dehydrogenase: Mcad.
(18) trans-Oct-2-enoyl-CoA <=> (S)-3-Hydroxyoctanoyl-CoA. (S)-3-Hydroxyoctanoyl-CoA <=> trans-Oct-2-enoyl-CoA + H2O (R04746, EC 4.2.1.17). Catalysed by enoyl-CoA hydratase: Echs1; enoyl-CoA hydratase / long-chain 3-hydroxyacyl-CoA dehydrogenase: Mtpalpha.
(19) (S)-3-Hydroxyoctanoyl-CoA <=> 3-Oxooctanoyl-CoA. (S)-3-Hydroxyoctanoyl-CoA + NAD+ <=> 3-Oxooctanoyl-CoA + NADH + H+ (R04745, EC 1.1.1.211). Catalysed by enoyl-CoA hydratase / long-chain 3-hydroxyacyl-CoA dehydrogenase: Mtpalpha.
(20) 3-Oxooctanoyl-CoA <=> Hexanoyl-CoA + Acetyl-CoA. Hexanoyl-CoA + Acetyl-CoA <=> CoA + 3-Oxooctanoyl-CoA (R04747, EC 2.3.1.16). Catalysed by acetyl-CoA acyltransferase 2: yip2; acetyl-CoA acyltransferase: Mtpbeta.
(21) Hexanoyl-CoA => trans-Hex-2-enoyl-CoA. Hexanoyl-CoA + FAD <=> trans-Hex-2-enoyl-CoA + FADH2 (R04751, EC 1.3.8.1, 1.3.8.7). Catalysed by butyryl-CoA dehydrogenase: Arc42 (108749427); acyl-CoA dehydrogenase: Mcad.
(22) trans-Hex-2-enoyl-CoA <=> (S)-Hydroxyhexanoyl-CoA. (S)-Hydroxyhexanoyl-CoA <=> trans-Hex-2-enoyl-CoA + H2O (R04749, EC 4.2.1.17). Catalysed by enoyl-CoA hydratase: Echs1; enoyl-CoA hydratase / long-chain 3-hydroxyacyl-CoA dehydrogenase: Mtpalpha.
(23) (S)-Hydroxyhexanoyl-CoA <=> 3-Oxohexanoyl-CoA. (S)-Hydroxyhexanoyl-CoA + NAD+ <=> 3-Oxohexanoyl-CoA + NADH + H+ (R04748, EC 1.1.1.211). Catalysed by enoyl-CoA hydratase / long-chain 3-hydroxyacyl-CoA dehydrogenase: Mtpalpha.
(24) 3-Oxohexanoyl-CoA <=> Butanoyl-CoA + Acetyl-CoA. Acetyl-CoA + Butanoyl-CoA <=> CoA + 3-Oxohexanoyl-CoA (R01177, EC 2.3.1.16). Catalysed by acetyl-CoA acyltransferase 2: yip2; acetyl-CoA acyltransferase: Mtpbeta.
(25) Butanoyl-CoA => Crotonoyl-CoA. Butanoyl-CoA + FAD <=> FADH2 + Crotonoyl-CoA (R01175, EC 1.3.8.1, 1.3.8.7). Catalysed by butyryl-CoA dehydrogenase: Arc42; acyl-CoA dehydrogenase: Mcad.
(26) Crotonoyl-CoA <=> (S)-3-Hydroxybutanoyl-CoA. (S)-3-Hydroxybutanoyl-CoA <=> Crotonoyl-CoA + H2O (R03026, EC 4.2.1.17). Catalysed by enoyl-CoA hydratase: Echs1; enoyl-CoA hydratase / long-chain 3-hydroxyacyl-CoA dehydrogenase: Mtpalpha.
(27) (S)-3-Hydroxybutanoyl-CoA <=> Acetoacetyl-CoA. Reaction R01975.
(28) Acetoacetyl-CoA <=> Acetyl-CoA. 2 Acetyl-CoA <=> CoA + Acetoacetyl-CoA (R00238, EC 2.3.1.16). Catalysed by acetyl-CoA acyltransferase 2: yip2; acetyl-CoA acyltransferase: Mtpbeta.

## Further reactions
- L-Palmitoylcarnitine => Palmitoyl-CoA. Palmitoyl-CoA + L-Carnitine <=> CoA + L-Palmitoylcarnitine (R01923, EC 2.3.1.21). Catalysed by carnitine O-palmitoyltransferase 1, liver isoform: whd (108746319); carnitine O-palmitoyltransferase 2: CPT2 (108755653).
- Glutaryl-CoA => Crotonoyl-CoA. Glutaryl-CoA + FAD <=> FADH2 + Crotonoyl-CoA + CO2 (R02487, EC 1.3.8.6). Catalysed by glutaryl-CoA dehydrogenase: 108754437.
- Primary alcohol <=> Aldehyde. Primary alcohol + NAD+ <=> Aldehyde + NADH + H+ (R00623, EC 1.1.1.1). Catalysed by S-(hydroxymethyl)glutathione dehydrogenase / alcohol dehydrogenase: Fdh (108747807).
- Aldehyde <=> Fatty acid. Aldehyde + NAD+ + H2O <=> Fatty acid + NADH + H+ (R00631, EC 1.2.1.3). Catalysed by aldehyde dehydrogenase family 7 member A1: Aldh7A1 (108748692).

This pathway is Fatty acid degradation - Trachymyrmex septentrionalis.
KEGG pathway tsep00071
Class: Metabolism > Lipid metabolism

## Modules complete in this genome
- beta-Oxidation (M00087)
